# Polycyclic aromatic hydrocarbon degradation - Roseomonas fluvialis
KEGG pathway rfl00624
Organism: Roseomonas fluvialis (Prokaryotes > Bacteria > Alphaproteobacteria > Roseomonas)
Projected from a reference pathway through KEGG orthologs, so not all of it need apply to this organism.
Only part of this genome's gene assignments is listed here.
Class: Metabolism > Xenobiotics biodegradation and metabolism

Reactions:
  4,5-Dihydroxyphthalate => 3,4-Dihydroxybenzoate. 4,5-Dihydroxyphthalate <=> 3,4-Dihydroxybenzoate + CO2 (R01635, EC 4.1.1.55). Catalysed by 4,5-dihydroxyphthalate decarboxylase: Rmf_28790.
  3,4-Dihydroxybenzoate => 3-Carboxy-cis,cis-muconate. 3,4-Dihydroxybenzoate + Oxygen <=> 3-Carboxy-cis,cis-muconate (R01631, EC 1.13.11.3). Catalysed by protocatechuate 3,4-dioxygenase, alpha subunit: pcaG_1 (Rmf_06270), pcaG_2 (Rmf_43860); protocatechuate 3,4-dioxygenase, beta subunit: pcaH_1 (Rmf_06280), pcxB (Rmf_20030), pcaH_2 (Rmf_43850).
  4-Hydroxyphthalate => 3-Hydroxybenzoate. 4-Hydroxyphthalate <=> 3-Hydroxybenzoate + CO2 (R05375, EC 4.1.1.55). Catalysed by 4,5-dihydroxyphthalate decarboxylase: Rmf_28790.
